Protein modification > lipidation > glycophosphatidylinositol (GPI) anchor addition > GPI pre-assembly > phosphodiesterase (PIG-O)
Micromonas commoda, MapMan bin assignment (PLAZA 5.0)

Identifier: 18.3.4.1.8
Parent bin: Protein modification > lipidation > glycophosphatidylinositol (GPI) anchor addition > GPI pre-assembly

Genes assigned to this bin (1):
- MCO01G549
